Organism: Capsicum annuum

Inferred computationally, by protein orthology, from the curated rice pathway; names of forms and residue numbers follow that pathway's proteins.

Steps, following the curated links (steps without a link are placed after those that make their inputs):

Step 1. Xanthine dehydrogenase
Equation: H2O + NAD+ [cytosol] + xanthine [cytosol] → H+ [cytosol] + NADH [cytosol] + urate [cytosol]
Catalysed by: LOC107853580 [cytosol], xanthine dehydrogenase activity (EC 1.17.1.4)
Where:
  xanthine = 9H-xanthine
  urate = 7,9-dihydro-1H-purine-2,6,8(3H)-trione
Followed by: step 2

Step 2. Urate oxidase
Equation: H2O + O2 + urate [peroxisomal matrix] → 5-hydroxyisouric acid [peroxisomal matrix] + H2O2 [peroxisomal matrix]
Catalysed by: T459_29785 [peroxisomal matrix], urate oxidase activity (EC 1.7.3.3)
Followed by: step 3

Step 3. Hydroxyisourate hydrolase
Equation: H2O + 5-hydroxyisouric acid [peroxisomal matrix] → 5-hydroxy-2-oxo-4-ureido-2,5-dihydro-1H imidazole-5-carboxylate [peroxisomal matrix]
Catalysed by: LOC107844177 [peroxisomal matrix], hydroxyisourate hydrolase activity (EC 3.5.2.17)

Step 4. IMP dehydrogenase
Equation: H2O + NAD+ [peroxisomal matrix] + IMP [peroxisomal matrix] → NADH [peroxisomal matrix] + XMP [peroxisomal matrix]
Catalysed by: LOC107843891 [peroxisomal matrix], IMP dehydrogenase activity (EC 1.1.1.205)
Where:
  XMP = 5'-xanthylate(2-)

Members (4): LOC107843891, LOC107844177, LOC107853580, T459_29785

Name of the pathway: Ureide biosynthesis
Plant Reactome R-CAN-1119407; GO: ureide biosynthetic process (GO:0010137)

Parent pathway: Nucleotide metabolism